Hydrogen sulfide biosynthesis in Paraphoma chrysanthemicola

Class: Sulfur metabolism. Proteins placed by automatic annotation (unreviewed entries).

Sub-pathway: sulfite from sulfate
Step 1 of 3: sulfate adenylyltransferase (EC 2.7.7.4); adenylyl-sulfate kinase (EC 2.7.1.25). Genes: MET3 (FB567DRAFT_534303, A0A8K0QZR2)
  sulfate + ATP + H(+) = adenosine 5'-phosphosulfate + diphosphate [RHEA:18133]
  adenosine 5'-phosphosulfate + ATP = 3'-phosphoadenylyl sulfate + ADP + H(+) [RHEA:24152]
Step 2 of 3: adenylyl-sulfate kinase (EC 2.7.1.25). Genes: FB567DRAFT_513191 (A0A8K0RLU8)
  adenosine 5'-phosphosulfate + ATP = 3'-phosphoadenylyl sulfate + ADP + H(+) [RHEA:24152]
